AGORA2 Mobiluncus curtisii ATCC 51333: Propanoate metabolism
Organism: Mobiluncus curtisii ATCC 51333
9 reactions and 21 genes.
Reactions are grouped by the subsystem they have in other AGORA2 strains.

1. Acetoacetyl Coenzyme A:Acetate Coa-Transferase, EC 6.2.1.16
   Acetoacetate + ATP + Coenzyme A => Acetoacetyl-CoA + AMP + Diphosphate  (cytoplasm)
   Genes: (HMPREF0388_RS07100 or WP_004009517.1 or WP_004009452.1 or HMPREF0388_RS04520 or HMPREF0388_RS05055 or WP_004009845.1 or HMPREF0388_RS05375 or HMPREF0388_RS06915) and unknown gene

2. ATP:branched-chain-fatty-acid 1-phosphotransferase
   ATP + proton + Isobutyrate, 2-Methylpropanoate <=> 2-Methylpropanoyl phosphate + ADP  (cytoplasm)
   Genes: WP_004007846.1

3. 3-Oxopropanoate:NADP+ oxidoreductase (decarboxylating, CoA-acetylating)
   Coenzyme A + 3-oxopropanoate + Nicotinamide adenine dinucleotide phosphate <=> proton + Malonyl-CoA + Nicotinamide adenine dinucleotide phosphate - reduced  (cytoplasm)
   Genes: WP_004008640.1 or HMPREF0388_RS00870

4. Malonyl CoA pyruvate carboxytransferase
   Malonyl-CoA + Pyruvate <=> Acetyl-CoA + Oxaloacetate  (cytoplasm)
   Genes: HMPREF0388_RS05780 or WP_004009595.1

5. S 2 Methyl 3 oxopropanoyl CoA pyruvate carboxyltransferase
   (S)-methylmalonyl-CoA(5-) + Pyruvate <=> Oxaloacetate + Propanoyl-CoA  (cytoplasm)
   Genes: HMPREF0388_RS05780 or WP_004009595.1

6. Propanoyl-CoA:FAD 2,3-oxidoreductase
   Flavin adenine dinucleotide oxidized + Propanoyl-CoA <=> Flavin adenine dinucleotide reduced + acryloyl-CoA(4-)  (cytoplasm)
   Genes: HMPREF0388_RS06925 or WP_004009811.1

7. Phosphate acetyltransferase, EC 2.3.1.8
   hydrogenphosphate + Propanoyl-CoA => Coenzyme A + Propanoyl phosphate  (cytoplasm)
   Genes: HMPREF0388_RS07640 or WP_050781170.1

8. Propionate kinase, EC 2.7.2.1
   ADP + Propanoyl phosphate <=> ATP + Propionate  (cytoplasm)
   Genes: WP_004009955.1 or HMPREF0388_RS07645

9. 2-Oxobutanoate formate lyase, EC 2.3.1.54
   2-Oxobutanoate + Coenzyme A => Formate + Propanoyl-CoA  (cytoplasm)
   Genes: HMPREF0388_RS07975 or HMPREF0388_RS07970